Mycoplasma feriruminatoris 0535deltaMIBMIP
==========================================

Carbohydrate-active enzymes of this genome, by CAZy family (locus or protein name [GenBank protein]).
Taxonomy ID: 1179777
Lineage: cellular organisms; Bacteria; Bacillati; Mycoplasmatota; Mollicutes; Mycoplasmatales; Mycoplasmataceae; Mycoplasma; Mycoplasma mycoides group
Glycoside Hydrolases (GH) in 5 proteins; GlycosylTransferases (GT) in 4 proteins; Carbohydrate Esterases (CE) in 1 proteins; Carbohydrate-Binding Modules (CBM) in 2 proteins

GH13 (1): VQY18_03395 [XBE78847.1]
GH31 (1): VQY18_00730 [XBE79160.1]
GH65 (1): VQY18_03400 [XBE78848.1]
GT2 (3): VQY18_03780 [XBE79453.1]; VQY18_00520 [XBE79118.1]; VQY18_00515 [XBE79117.1]
GTnc (1): VQY18_00935 [XBE79192.1]
CE9 (1): VQY18_01960 (NagA) [XBE79377.1]
CBM34+GH13 (2): VQY18_03440 [XBE78855.1]; VQY18_03435 [XBE79451.1]